D-erythroascorbate biosynthesis in Trichoderma virens Gv29-8

Class: Cofactor biosynthesis. Proteins placed by automatic annotation (unreviewed entries).

Sub-pathway: dehydro-D-arabinono-1,4-lactone from D-arabinose
Step 2 of 2: D-arabinono-1,4-lactone oxidase (EC 1.1.3.37). Genes: TRIVIDRAFT_43785 (G9N3G8)
  D-arabinono-1,4-lactone + O2 = dehydro-D-arabinono-1,4-lactone + H2O2 + H(+) [RHEA:23756]

Not placed at a step:
Other members. Genes: TRIVIDRAFT_60270 (G9MS45), TRIVIDRAFT_227849 (G9NAQ1)
